Organism: Microbacterium hominis. Proteins placed by automatic annotation (unreviewed entries).

Sub-pathway: D-ribose 5-phosphate from beta-D-ribopyranose
Step 2 of 2: ribokinase (EC 2.7.1.15). Genes: rbsK (HQM25_03640, A0A7D4U3D9), rbsK (HQM25_01760, A0A7D4UFG9)
  D-ribose + ATP = D-ribose 5-phosphate + ADP + H(+) [RHEA:13697]

Pathway: D-ribose degradation (carbohydrate metabolism) in Microbacterium hominis.
